L-tryptophan degradation via kynurenine pathway in Erythrobacter longus

Class: Amino-acid degradation. Proteins placed by automatic annotation (unreviewed entries).

Sub-pathway: L-kynurenine from L-tryptophan
Step 1 of 2: tryptophan 2,3-dioxygenase (EC 1.13.11.11). Genes: kynA (EH31_05235, A0A074MB89)
  L-tryptophan + O2 = N-formyl-L-kynurenine [RHEA:24536]
Step 2 of 2: arylformamidase (EC 3.5.1.9). Genes: kynB (EH31_05230, A0A074MGX4)
  N-formyl-L-kynurenine + H2O = L-kynurenine + formate + H(+) [RHEA:13009]
